# Nitrogen metabolism - Microbacterium caowuchunii
KEGG pathway mcaw00910
Organism: Microbacterium caowuchunii (Prokaryotes > Bacteria > Actinomycetota > Microbacterium)
The steps and any description are KEGG's general ones. This genome's genes are matched to them by orthology.
Class: Metabolism > Energy metabolism

The biological process of the nitrogen cycle is a complex interplay among different microorganisms catalyzing different reactions, where nitrogen is found in various oxidation states ranging from +5 in nitrate to -3 in ammonia. The core nitrogen cycle involves four reduction pathways and two oxidation pathways. Nitrogen fixation is the process of reducing atmospheric molecular nitrogen to ammonia, a biologically useful reduced form incorporated into amino acids and other vital compounds. The ability of fixing atmospheric nitrogen by the nitrogenase enzyme complex is present in restricted prokaryotes (diazotrophs). The other reduction pathways are assimilatory nitrate reduction and dissimilatory nitrate reduction both for conversion to ammonia, and denitrification. Denitrification is a respiration in which nitrate or nitrite is reduced as a terminal electron acceptor under low oxygen or anoxic conditions, producing gaseous nitrogen compounds (N2, NO and N2O) to the atmosphere. The two oxidation pathways are nitrification and anaerobic ammonium oxidation (anammox). Nitrification is the oxidation of ammonia (NH3) with oxygen into nitrite followed by the oxidation of nitrite into nitrate. The first step is performed by ammonia-oxidizing microorganisms (e.g., Nitrosomonas and Nitrosococcus) and the second step by nitrite-oxidizing microorganisms (e.g., Nitrobacter). Anammox is a biochemical process of oxidizing ammonium (NH4+) into dinitrogen gas (N2) using nitrite as an electron acceptor. It occurs in the anammoxosome, a membrane bound compartment inside the cytoplasm, of anammox bacteria (e.g., Planctomycetes).

## Reactions
  Ammonia => L-Glutamine. ATP + L-Glutamate + Ammonia <=> ADP + Orthophosphate + L-Glutamine (R00253, EC 6.3.1.2). Catalysed by glutamine synthetase: F6J84_01265, glnA (F6J84_08300), glnA (F6J84_08335).
  L-Glutamate <=> Ammonia. L-Glutamate + NADP+ + H2O <=> 2-Oxoglutarate + Ammonia + NADPH + H+ (R00248, EC 1.4.1.13, 1.4.1.4). Catalysed by glutamate dehydrogenase (NADP+): F6J84_06610; glutamate synthase (NADPH) large chain: gltB (F6J84_07750); glutamate synthase (NADPH) small chain: F6J84_07745.
  L-Glutamine => L-Glutamate. 2 L-Glutamate + NADP+ <=> L-Glutamine + 2-Oxoglutarate + NADPH + H+ (R00114, EC 1.4.1.13). Catalysed by glutamate synthase (NADPH) large chain: gltB; glutamate synthase (NADPH) small chain: F6J84_07745.
  CO2 => HCO3-. HCO3- + H+ <=> CO2 + H2O (R10092, EC 4.2.1.1). Catalysed by carbonic anhydrase: F6J84_05250.
  2-Nitropropane => Nitrite. Ethylnitronate + Oxygen + Reduced FMN <=> Acetaldehyde + Nitrite + FMN + H2O (R00025, EC 1.13.12.16). Catalysed by nitronate monooxygenase: F6J84_01660.
